Nitrate reduction (assimilation) in Comamonas thiooxydans

Class: Nitrogen metabolism. Proteins placed by automatic annotation (unreviewed entries).

Other members. Genes: P608_18120 (A0A0E3BSE0), P608_09250 (A0A0E3BZJ5)
